A KEGG organism pathway
Organism: Falco cherrug (Saker falcon) (Eukaryotes > Animals > Birds > Falconiformes)
Derived from the reference map by orthology, which does not show that the pathway is active here.

Reaction sequence 1:
(1) beta-D-Glucose 6-phosphate => D-Glucono-1,5-lactone 6-phosphate. beta-D-Glucose 6-phosphate + NADP+ <=> D-Glucono-1,5-lactone 6-phosphate + NADPH + H+ (R02736, EC 1.1.1.363, 1.1.1.49). Catalysed by hexose-6-phosphate dehydrogenase: H6PD (102049461).
(2) D-Glucono-1,5-lactone 6-phosphate => 6-Phospho-D-gluconate. D-Glucono-1,5-lactone 6-phosphate + H2O <=> 6-Phospho-D-gluconate (R02035, EC 3.1.1.31). Catalysed by 6-phosphogluconolactonase: PGLS (106630904); hexose-6-phosphate dehydrogenase: H6PD.
(3) 6-Phospho-D-gluconate => D-Ribulose 5-phosphate. 6-Phospho-D-gluconate + NADP+ <=> D-Ribulose 5-phosphate + CO2 + NADPH + H+ (R01528, EC 1.1.1.44). Catalysed by 6-phosphogluconate dehydrogenase: PGD (102056312). Alternatively: 6-Phospho-D-gluconate + NAD+ <=> D-Ribulose 5-phosphate + CO2 + NADH + H+ (R10221, EC 1.1.1.343). Catalysed by 6-phosphogluconate dehydrogenase: PGD.
(4) D-Ribulose 5-phosphate <=> D-Xylulose 5-phosphate (R01529, EC 5.1.3.1). Catalysed by ribulose-phosphate 3-epimerase: RPE (102059637).
(5) From the product of step 3: D-Ribulose 5-phosphate <=> D-Ribose 5-phosphate. D-Ribose 5-phosphate <=> D-Ribulose 5-phosphate (R01056, EC 5.3.1.6). Catalysed by ribose 5-phosphate isomerase A: RPIA (102049323).
(6) D-Ribose 5-phosphate + D-Xylulose 5-phosphate <=> Sedoheptulose 7-phosphate + D-Glyceraldehyde 3-phosphate. Sedoheptulose 7-phosphate + D-Glyceraldehyde 3-phosphate <=> D-Ribose 5-phosphate + D-Xylulose 5-phosphate (R01641, EC 2.2.1.1). Catalysed by transketolase: TKT (102053559).
(7) Sedoheptulose 7-phosphate + D-Glyceraldehyde 3-phosphate <=> D-Erythrose 4-phosphate + D-Fructose 6-phosphate (R08575, EC 2.2.1.2). Catalysed by transaldolase: TALDO1 (102046597).
(8) D-Erythrose 4-phosphate + D-Xylulose 5-phosphate <=> D-Fructose 6-phosphate + D-Glyceraldehyde 3-phosphate. D-Fructose 6-phosphate + D-Glyceraldehyde 3-phosphate <=> D-Erythrose 4-phosphate + D-Xylulose 5-phosphate (R01067, EC 2.2.1.1). Catalysed by transketolase: TKT.
(9) D-Fructose 6-phosphate <=> alpha-D-Glucose 6-phosphate. alpha-D-Glucose 6-phosphate <=> D-Fructose 6-phosphate (R13199, EC 5.3.1.9). Catalysed by glucose-6-phosphate isomerase: GPI (102057024).
(10) alpha-D-Glucose 6-phosphate <=> beta-D-Glucose 6-phosphate (R02739, EC 5.3.1.9). Catalysed by glucose-6-phosphate isomerase: GPI.

Further reactions:
D-Fructose 6-phosphate => D-Fructose 1,6-bisphosphate. ATP + D-Fructose 6-phosphate <=> ADP + D-Fructose 1,6-bisphosphate (R00756, EC 2.7.1.11). Catalysed by 6-phosphofructokinase 1: PFKM (102059569), PFKL (102059075), PFKP (102059299).
D-Fructose 1,6-bisphosphate <=> D-Glyceraldehyde 3-phosphate. D-Fructose 1,6-bisphosphate <=> Glycerone phosphate + D-Glyceraldehyde 3-phosphate (R01068, EC 4.1.2.13). Catalysed by fructose-bisphosphate aldolase, class I: ALDOB (102050331), 102049098, ALDOC (102051142).
D-Ribose 5-phosphate <=> 5-Phospho-alpha-D-ribose 1-diphosphate. ATP + D-Ribose 5-phosphate <=> AMP + 5-Phospho-alpha-D-ribose 1-diphosphate (R01049, EC 2.7.6.1). Catalysed by ribose-phosphate pyrophosphokinase: PRPS2 (102052875), PRPS1 (102045697).
D-Fructose 1,6-bisphosphate => D-Fructose 6-phosphate. D-Fructose 1,6-bisphosphate + H2O <=> D-Fructose 6-phosphate + Orthophosphate (R00762, EC 3.1.3.11). Catalysed by fructose-1,6-bisphosphatase I: 102056498, 102053764.
alpha-D-Glucose 6-phosphate <=> beta-D-Fructose 6-phosphate (R02740, EC 5.3.1.9). Catalysed by glucose-6-phosphate isomerase: GPI.
D-Gluconic acid => 6-Phospho-D-gluconate. ATP + D-Gluconic acid <=> ADP + 6-Phospho-D-gluconate (R01737, EC 2.7.1.12). Catalysed by gluconokinase: IDNK (102054972).
D-Glycerate => 2-Phospho-D-glycerate. D-Glycerate + ATP <=> 2-Phospho-D-glycerate + ADP (R08572, EC 2.7.1.165). Catalysed by glycerate 2-kinase: GLYCTK (102057223).
D-Glucono-1,5-lactone => D-Gluconic acid. D-Glucono-1,5-lactone + H2O <=> D-Gluconic acid (R01519, EC 3.1.1.17). Catalysed by gluconolactonase: 102046027, RGN (102058317).
D-Ribose <=> D-Ribose 5-phosphate. ATP + D-Ribose <=> ADP + D-Ribose 5-phosphate (R01051, EC 2.7.1.15). Catalysed by ribokinase: RBKS (102047678).
alpha-D-Ribose 1-phosphate <=> D-Ribose 5-phosphate (R01057, EC 5.4.2.2, 5.4.2.7). Catalysed by phosphoglucomutase: PGM1 (102048140); phosphoglucomutase / phosphopentomutase: PGM2 (102055183).
Sedoheptulose => Sedoheptulose 7-phosphate. ATP + Sedoheptulose <=> ADP + Sedoheptulose 7-phosphate (R01844, EC 2.7.1.14). Catalysed by sedoheptulokinase: SHPK (102054745).
2-Deoxy-D-ribose 1-phosphate <=> 2-Deoxy-D-ribose 5-phosphate (R02749, EC 5.4.2.7). Catalysed by phosphoglucomutase / phosphopentomutase: PGM2.
2-Deoxy-D-ribose 5-phosphate <=> D-Glyceraldehyde 3-phosphate. 2-Deoxy-D-ribose 5-phosphate <=> D-Glyceraldehyde 3-phosphate + Acetaldehyde (R01066, EC 4.1.2.4). Catalysed by deoxyribose-phosphate aldolase: DERA (102060141).
Deoxyribose <=> 2-Deoxy-D-ribose 5-phosphate. 2-Deoxy-D-ribose 5-phosphate + ADP <=> Deoxyribose + ATP (R02750, EC 2.7.1.15). Catalysed by ribokinase: RBKS.

The pathway described above: Pentose phosphate pathway - Falco cherrug (Saker falcon)
KEGG pathway fch00030
Class: Metabolism > Carbohydrate metabolism

Modules complete in this genome:
Pentose phosphate pathway (Pentose phosphate cycle) (M00004)
PRPP biosynthesis, ribose-5P => PRPP (M00005)
Pentose phosphate pathway, oxidative phase, glucose-6P => ribulose-5P (M00006)
Pentose phosphate pathway, non-oxidative phase, fructose-6P => ribose-5P (M00007)
